MapMan bin: Photosynthesis > photophosphorylation > photosystem II > assembly > assembly factor (LPA2)
Species: Trochodendron aralioides
Database: MapMan bin assignment (PLAZA 5.0)
Identifier: 1.1.1.3.2
Parent bin: Photosynthesis > photophosphorylation > photosystem II > assembly

Genes assigned to this bin (1):
- TAR629G2293
